Menaquinone biosynthesis in Marinobacter gudaonensis

Class: Quinol/quinone metabolism. Proteins placed by automatic annotation (unreviewed entries).

Sub-pathway: menaquinol from 1,4-dihydroxy-2-naphthoate
Step 2 of 2: demethylmenaquinone methyltransferase (EC 2.1.1.163); 2-methoxy-6-polyprenyl-1,4-benzoquinol methylase (EC 2.1.1.201). Genes: ubiE (SAMN04488073_1616, A0A1I6GV96)
  a 2-demethylmenaquinol + S-adenosyl-L-methionine = a menaquinol + S-adenosyl-L-homocysteine + H(+) [RHEA:42640]
  a 2-methoxy-6-(all-trans-polyprenyl)benzene-1,4-diol + S-adenosyl-L-methionine = a 5-methoxy-2-methyl-3-(all-trans-polyprenyl)benzene-1,4-diol + S-adenosyl-L-homocysteine + H(+) [RHEA:28286]
